Organism: Capsicum annuum
Source: MapMan bin assignment (PLAZA 5.0)

Genes assigned to this bin (3):
- CAN.G711.6
- CAN.G526.11
- CAN.G531.3

MapMan bin: Cellular respiration > oxidative phosphorylation > ATP synthase complex > membrane MF0 subcomplex > subunit ATP6
Identifier: 2.4.6.1.7
Parent bin: Cellular respiration > oxidative phosphorylation > ATP synthase complex > membrane MF0 subcomplex
